AGORA2 Dehalobacterium formicoaceticum DMC: Beta-alanine metabolism
Organism: Dehalobacterium formicoaceticum DMC
4 reactions and 3 genes.

1. Aminobutyraldehyde Dehydrogenase (ABUTD), EC 1.2.1.-, 1.2.1.19, 1.2.1.3
   4-Aminobutanal + H2O + NAD+ => 4-Aminobutanoate + 2 H+ + NADH  (cytosol)
   Genes: CEQ75_RS09415 or CEQ75_RS11060

2. 4-Aminobutyraldehyde:nad[c]+ oxidoreductase (ABUTR), EC 1.2.1.3
   4-Aminobutanal + H2O + NADP+ <=> 4-Aminobutanoate + 2 H+ + NADPH  (cytosol)
   Genes: CEQ75_RS09415 or CEQ75_RS11060

3. Aspartate 1-Decarboxylase (ASP1DC), EC 4.1.1.11, 4.1.1.15
   L-aspartate + H+ => beta-alanine + CO2  (cytosol)
   Genes: CEQ75_RS10180

4. Beta-Aminopropion Aldehyde:NAD+ Oxidoreductase (BAMPPALDOX)
   beta-Aminopropion aldehyde + H2O + NAD+ => beta-alanine + 2 H+ + NADH  (cytosol)
   Genes: CEQ75_RS11060 or CEQ75_RS09415

Genes: CEQ75_RS09415, CEQ75_RS11060, CEQ75_RS10180